# Fructose and mannose metabolism - Zonotrichia leucophrys gambelii (white-crowned sparrow)
KEGG pathway zle00051
Organism: Zonotrichia leucophrys gambelii (white-crowned sparrow) (Eukaryotes > Animals > Birds > Passeriformes)
Genes are placed on KEGG's reference pathway by orthology. The organism may not use every step.
Only part of this genome's gene assignments is listed here.
Class: Metabolism > Carbohydrate metabolism

GDP-Man biosynthesis, Man => GDP-Man (module M01015, complete in this genome)
(1) D-Mannose => D-Mannose 6-phosphate. ATP + D-Mannose <=> ADP + D-Mannose 6-phosphate (R01326, EC 2.7.1.1). Catalysed by hexokinase: HK3 (135453886), 135457022.
(2) D-Mannose 6-phosphate <=> D-Mannose 1-phosphate (R01818, EC 5.4.2.8). Catalysed by phosphomannomutase: PMM1 (135442475), PMM2 (135454315).
(3) D-Mannose 1-phosphate => GDP-mannose. GTP + D-Mannose 1-phosphate <=> Diphosphate + GDP-mannose (R00885, EC 2.7.7.13). Catalysed by mannose-1-phosphate guanylyltransferase: GMPPA (135450532), GMPPB (135453062).

GDP-L-Fuc biosynthesis, GDP-Man => GDP-L-Fuc (module M01016, complete in this genome)
(1) GDP-mannose => GDP-4-dehydro-6-deoxy-D-mannose. GDP-mannose <=> GDP-4-dehydro-6-deoxy-D-mannose + H2O (R00888, EC 4.2.1.47). Catalysed by GDPmannose 4,6-dehydratase: GMDS (135444150).
(2) GDP-4-dehydro-6-deoxy-D-mannose => GDP-L-fucose. GDP-L-fucose + NADP+ <=> GDP-4-dehydro-6-deoxy-D-mannose + NADPH + H+ (R05692, EC 1.1.1.271). Catalysed by GDP-L-fucose synthase: GFUS (135444715).

Further reactions
  D-Fructose 6-phosphate <=> D-Mannose 6-phosphate. D-Mannose 6-phosphate <=> D-Fructose 6-phosphate (R00772, EC 5.3.1.8). Catalysed by mannose-6-phosphate isomerase: MPI (135452102).
  D-Fructose => D-Fructose 6-phosphate. ATP + D-Fructose <=> ADP + D-Fructose 6-phosphate (R00760, EC 2.7.1.1). Catalysed by hexokinase: HK3, 135457022.
  D-Fructose 6-phosphate => D-Fructose 1,6-bisphosphate. ATP + D-Fructose 6-phosphate <=> ADP + D-Fructose 1,6-bisphosphate (R00756, EC 2.7.1.11). Catalysed by 6-phosphofructokinase 1: PFKP (135443602), PFKL (135451529), PFKM (135459069).
  D-Fructose 1,6-bisphosphate <=> D-Glyceraldehyde 3-phosphate. D-Fructose 1,6-bisphosphate <=> Glycerone phosphate + D-Glyceraldehyde 3-phosphate (R01068, EC 4.1.2.13). Catalysed by fructose-bisphosphate aldolase, class I: ALDOC (135455819), 135459405, 135461163.
  D-Glyceraldehyde 3-phosphate <=> Glycerone phosphate (R01015, EC 5.3.1.1). Catalysed by triosephosphate isomerase (TIM): TPI1 (135453041).
  beta-D-Fructose 2,6-bisphosphate => D-Fructose 6-phosphate. beta-D-Fructose 2,6-bisphosphate + H2O <=> D-Fructose 6-phosphate + Orthophosphate (R00763, EC 3.1.3.46). Catalysed by 6-phosphofructo-2-kinase / fructose-2,6-biphosphatase 3: PFKFB3 (135442817); 6-phosphofructo-2-kinase / fructose-2,6-biphosphatase 1: PFKFB1 (135460242); 6-phosphofructo-2-kinase / fructose-2,6-biphosphatase 2: PFKFB2 (135458249).
  D-Fructose => D-Fructose 1-phosphate. ATP + D-Fructose <=> ADP + D-Fructose 1-phosphate (R00866, EC 2.7.1.3). Catalysed by ketohexokinase: KHK (135445114).
  D-Fructose 1-phosphate <=> Glycerone phosphate + D-Glyceraldehyde (R02568, EC 4.1.2.13). Catalysed by fructose-bisphosphate aldolase, class I: ALDOC, 135459405, 135461163.
  D-Glyceraldehyde => D-Glyceraldehyde 3-phosphate. ATP + D-Glyceraldehyde <=> ADP + D-Glyceraldehyde 3-phosphate (R01059, EC 2.7.1.28). Catalysed by triose/dihydroxyacetone kinase / FAD-AMP lyase (cyclizing): TKFC (135448964).
  beta-D-Fructose 2,6-bisphosphate => beta-D-Fructose 6-phosphate. beta-D-Fructose 2,6-bisphosphate + H2O <=> beta-D-Fructose 6-phosphate + Orthophosphate (R02731, EC 3.1.3.46). Catalysed by 6-phosphofructo-2-kinase / fructose-2,6-biphosphatase 3: PFKFB3.
  D-Sorbitol <=> D-Fructose. D-Sorbitol + NAD+ <=> D-Fructose + NADH + H+ (R00875, EC 1.1.1.14). Catalysed by L-iditol 2-dehydrogenase: SORD (135452060).
  D-Sorbitol <=> alpha-D-Glucose. D-Sorbitol + NADP+ <=> alpha-D-Glucose + NADPH + H+ (R01787, EC 1.1.1.21). Catalysed by aldehyde reductase: 135456383, 135459406.
  L-Fucose 1-phosphate <=> GDP-L-fucose. GTP + L-Fucose 1-phosphate <=> Diphosphate + GDP-L-fucose (R01951, EC 2.7.7.30). Catalysed by fucose-1-phosphate guanylyltransferase: FPGT (135450915).

Modules complete in this genome
  GDP-L-Fuc biosynthesis, GDP-Man => GDP-L-Fuc (M01016)
  GDP-Man biosynthesis, Man => GDP-Man (M01015)
  GDP-Man biosynthesis, Fru-6P => GDP-Man (M01000)
